Acetyl-CoA biosynthesis in Jiulongibacter sediminis

Class: Metabolic intermediate biosynthesis. Proteins placed by automatic annotation (unreviewed entries).

Sub-pathway: acetyl-CoA from acetate
Step 1 of 2: acetate kinase (EC 2.7.2.1). Genes: ackA (AFM12_07435, A0A0P7C2U5)
  acetate + ATP = acetyl phosphate + ADP [RHEA:11352]
Step 2 of 2: phosphate acetyltransferase (EC 2.3.1.8). Genes: AFM12_07440 (A0A0N8H9V9)
  acetyl-CoA + phosphate = acetyl phosphate + CoA [RHEA:19521]
